Solute transport > primary active transport > V-type ATPase complex > membrane V0 subcomplex > subunit d
Cucumis sativus L., MapMan bin assignment (PLAZA 5.0)

Identifier: 24.1.1.1.3
Parent bin: Solute transport > primary active transport > V-type ATPase complex > membrane V0 subcomplex

Genes assigned to this bin (1):
- CsaV3_3G041630
